Chromatin organisation > chromatin structure
Calamus simplicifolius, MapMan bin assignment (PLAZA 5.0)

Identifier: 12.1
Parent bin: Chromatin organisation
Child terms with annotated genes: Chromatin organisation > chromatin structure > DNA wrapping (64); Chromatin organisation > chromatin structure > DNA bridging (26); Chromatin organisation > chromatin structure > DNA bending (18); Chromatin organisation > chromatin structure > structure modulation (4)

Chromatin organisation > chromatin structure > DNA wrapping (64):
CALSI_Maker00001033, CALSI_Maker00001281, CALSI_Maker00001693, CALSI_Maker00002290, CALSI_Maker00002814, CALSI_Maker00003046, CALSI_Maker00003145, CALSI_Maker00004785, CALSI_Maker00004786, CALSI_Maker00007052, CALSI_Maker00007265, CALSI_Maker00007463, CALSI_Maker00008785, CALSI_Maker00009681, CALSI_Maker00010578, CALSI_Maker00012009, CALSI_Maker00013580, CALSI_Maker00013789, CALSI_Maker00014505, CALSI_Maker00016101, CALSI_Maker00016486, CALSI_Maker00016488, CALSI_Maker00016557, CALSI_Maker00017723, CALSI_Maker00022370,
CALSI_Maker00022667, CALSI_Maker00022668, CALSI_Maker00023943, CALSI_Maker00024311, CALSI_Maker00024889, CALSI_Maker00025139, CALSI_Maker00026035, CALSI_Maker00026205, CALSI_Maker00027181, CALSI_Maker00028170, CALSI_Maker00028178, CALSI_Maker00029544, CALSI_Maker00029571, CALSI_Maker00030530, CALSI_Maker00030535, CALSI_Maker00031259, CALSI_Maker00031925, CALSI_Maker00032603, CALSI_Maker00033565, CALSI_Maker00033794, CALSI_Maker00034333, CALSI_Maker00034361, CALSI_Maker00034740, CALSI_Maker00034748, CALSI_Maker00034818,
CALSI_Maker00035750, CALSI_Maker00036766, CALSI_Maker00037106, CALSI_Maker00038871, CALSI_Maker00039366, CALSI_Maker00039428, CALSI_Maker00042826, CALSI_Maker00045282, CALSI_Maker00045607, CALSI_Maker00049093, CALSI_Maker00049097, CALSI_Maker00049978, CALSI_Maker00049997, CALSI_Maker00049999

Chromatin organisation > chromatin structure > DNA bridging (26):
CALSI_Maker00000475, CALSI_Maker00001740, CALSI_Maker00002499, CALSI_Maker00009330, CALSI_Maker00010972, CALSI_Maker00012629, CALSI_Maker00012637, CALSI_Maker00016645, CALSI_Maker00019372, CALSI_Maker00020958, CALSI_Maker00020963, CALSI_Maker00020965, CALSI_Maker00021648, CALSI_Maker00022657, CALSI_Maker00027632, CALSI_Maker00027633, CALSI_Maker00027995, CALSI_Maker00027996, CALSI_Maker00030316, CALSI_Maker00031172, CALSI_Maker00032939, CALSI_Maker00036446, CALSI_Maker00037537, CALSI_Maker00038934, CALSI_Maker00038936,
CALSI_Maker00043844

Chromatin organisation > chromatin structure > DNA bending (18):
CALSI_Maker00004892, CALSI_Maker00042667, CALSI_Maker00033404, CALSI_Maker00024452, CALSI_Maker00014986, CALSI_Maker00027869, CALSI_Maker00000387, CALSI_Maker00047895, CALSI_Maker00043443, CALSI_Maker00004828, CALSI_Maker00042366, CALSI_Maker00047170, CALSI_Maker00030644, CALSI_Maker00046547, CALSI_Maker00002234, CALSI_Maker00034972, CALSI_Maker00046810, CALSI_Maker00018538

Chromatin organisation > chromatin structure > structure modulation (4):
CALSI_Maker00016510, CALSI_Maker00027092, CALSI_Maker00022359, CALSI_Maker00034217
